L-histidine biosynthesis in Butyrivibrio fibrisolvens DSM 3071

Class: Amino-acid biosynthesis. Proteins placed by automatic annotation (unreviewed entries).

Sub-pathway: L-histidine from 5-phospho-alpha-D-ribose 1-diphosphate
Step 1 of 9: ATP phosphoribosyltransferase (EC 2.4.2.17). Genes: hisG (SAMN02745229_02255, A0A1M5ZG98)
  1-(5-phospho-beta-D-ribosyl)-ATP + diphosphate = 5-phospho-alpha-D-ribose 1-diphosphate + ATP [RHEA:18473]
Step 3 of 9: phosphoribosyl-AMP cyclohydrolase (EC 3.5.4.19); phosphoribosyl-ATP diphosphatase (EC 3.6.1.31). Genes: hisI (SAMN02745229_02258, A0A1M5ZGB8)
  1-(5-phospho-beta-D-ribosyl)-5'-AMP + H2O = 1-(5-phospho-beta-D-ribosyl)-5-[(5-phospho-beta-D-ribosylamino)methylideneamino]imidazole-4-carboxamide [RHEA:20049]
  1-(5-phospho-beta-D-ribosyl)-ATP + H2O = 1-(5-phospho-beta-D-ribosyl)-5'-AMP + diphosphate + H(+) [RHEA:22828]
Step 5 of 9: imidazole glycerol-phosphate synthase (EC 4.3.2.10). Genes: hisF (SAMN02745229_00901, A0A1M5W5A5)
  5-[(5-phospho-1-deoxy-D-ribulos-1-ylimino)methylamino]-1-(5-phospho-beta-D-ribosyl)imidazole-4-carboxamide + L-glutamine = D-erythro-1-(imidazol-4-yl)glycerol 3-phosphate + 5-amino-1-(5-phospho-beta-D-ribosyl)imidazole-4-carboxamide + L-glutamate + H(+) [RHEA:24793]
Step 5 of 9: imidazole glycerol-phosphate synthase (EC 4.3.2.10); glutaminase (EC 3.5.1.2). Genes: hisH (SAMN02745229_00900, A0A1M5W4I8)
  5-[(5-phospho-1-deoxy-D-ribulos-1-ylimino)methylamino]-1-(5-phospho-beta-D-ribosyl)imidazole-4-carboxamide + L-glutamine = D-erythro-1-(imidazol-4-yl)glycerol 3-phosphate + 5-amino-1-(5-phospho-beta-D-ribosyl)imidazole-4-carboxamide + L-glutamate + H(+) [RHEA:24793]
  L-glutamine + H2O = L-glutamate + NH4(+) [RHEA:15889]
Step 6 of 9: imidazoleglycerol-phosphate dehydratase (EC 4.2.1.19). Genes: hisB (SAMN02745229_02257, A0A1M5ZG40)
  D-erythro-1-(imidazol-4-yl)glycerol 3-phosphate = 3-(imidazol-4-yl)-2-oxopropyl phosphate + H2O [RHEA:11040]
Step 7 of 9: histidinol-phosphate transaminase (EC 2.6.1.9). Genes: hisC (SAMN02745229_01882, A0A1M5Z0J3), hisC (SAMN02745229_03574, A0A1M6DQZ1)
  L-histidinol phosphate + 2-oxoglutarate = 3-(imidazol-4-yl)-2-oxopropyl phosphate + L-glutamate [RHEA:23744]
Step 8 of 9: histidinol-phosphatase (EC 3.1.3.15). Genes: SAMN02745229_00574 (A0A1M5TP34), SAMN02745229_02629 (A0A1M5ZSV2)
  L-histidinol phosphate + H2O = L-histidinol + phosphate [RHEA:14465]
Step 9 of 9: histidinol dehydrogenase (EC 1.1.1.23). Genes: hisD (SAMN02745229_02256, A0A1M5ZGF0)
  L-histidinol + 2 NAD(+) + H2O = L-histidine + 2 NADH + 3 H(+) [RHEA:20641]

Not placed at a step:
Other members. Genes: hisZ (SAMN02745229_02254, A0A1M5ZG17)
